L-isoleucine biosynthesis in Caryophanon latum

Class: Amino-acid biosynthesis. Proteins placed by automatic annotation (unreviewed entries).

Sub-pathway: 2-oxobutanoate from L-threonine
Step 1 of 1: threonine ammonia-lyase (EC 4.3.1.19). Genes: ilvA (A6K76_14490, A0A1C0YHW1)
  L-threonine = 2-oxobutanoate + NH4(+) [RHEA:22108]

Sub-pathway: L-isoleucine from 2-oxobutanoate
Step 1 of 4: acetolactate synthase (EC 2.2.1.6). Genes: A6K76_15345 (A0A1C0YD30), A6K76_15350 (A0A1C0YD39)
  2 pyruvate + H(+) = (2S)-2-acetolactate + CO2 [RHEA:25249]
Step 2 of 4: ketol-acid reductoisomerase (NADP(+)) (EC 1.1.1.86); ketol-acid reductoisomerase [NAD(P)(+)] (EC 1.1.1.383). Genes: ilvC (A6K76_15340, A0A1C0YD31)
  (2R)-2,3-dihydroxy-3-methylbutanoate + NADP(+) = (2S)-2-acetolactate + NADPH + H(+) [RHEA:22068]
  (2R,3R)-2,3-dihydroxy-3-methylpentanoate + NADP(+) = (S)-2-ethyl-2-hydroxy-3-oxobutanoate + NADPH + H(+) [RHEA:13493]
Step 3 of 4: dihydroxy-acid dehydratase (EC 4.2.1.9). Genes: ilvD (A6K76_15355, A0A1C0YD73)
  (2R,3R)-2,3-dihydroxy-3-methylpentanoate = (S)-3-methyl-2-oxopentanoate + H2O [RHEA:27694]
  (2R)-2,3-dihydroxy-3-methylbutanoate = 3-methyl-2-oxobutanoate + H2O [RHEA:24809]
Step 4 of 4: branched-chain-amino-acid transaminase (EC 2.6.1.42). Genes: A6K76_11290 (A0A1C0YTG3)
  L-leucine + 2-oxoglutarate = 4-methyl-2-oxopentanoate + L-glutamate [RHEA:18321]
  L-valine + 2-oxoglutarate = 3-methyl-2-oxobutanoate + L-glutamate [RHEA:24813]
  L-isoleucine + 2-oxoglutarate = (S)-3-methyl-2-oxopentanoate + L-glutamate [RHEA:24801]
